MapMan bin: Protein modification > glycosylation > N-linked glycosylation > dolichol-phosphate biosynthesis > dolichol kinase (DOK)
Species: Lupinus albus
Database: MapMan bin assignment (PLAZA 5.0)
Identifier: 18.1.1.1.4
Parent bin: Protein modification > glycosylation > N-linked glycosylation > dolichol-phosphate biosynthesis

Genes assigned to this bin (1):
- Lalb_Chr03g0027621
